Organism: Octadecabacter ascidiaceicola. Proteins placed by automatic annotation (unreviewed entries).

Member: phosphatidylglycerol--prolipoprotein diacylglyceryl transferase (EC 2.5.1.145). Genes: lgt (OCA8868_01184, A0A238K223)
  L-cysteinyl-[prolipoprotein] + a 1,2-diacyl-sn-glycero-3-phospho-(1'-sn-glycerol) = an S-1,2-diacyl-sn-glyceryl-L-cysteinyl-[prolipoprotein] + sn-glycerol 1-phosphate + H(+) [RHEA:56712]

Pathway: lipoprotein biosynthesis (diacylglyceryl transfer) (protein modification) in Octadecabacter ascidiaceicola.
